A KEGG organism pathway
Organism: Kluyvera genomosp. 3 (Prokaryotes > Bacteria > Enterobacteria > Kluyvera)
Derived from the reference map by orthology, which does not show that the pathway is active here.
Only part of this genome's gene assignments is listed here.

## Reaction sequence 1
Step 1: Phosphoenolpyruvate + D-Erythrose 4-phosphate => 2-Dehydro-3-deoxy-D-arabino-heptonate 7-phosphate. Phosphoenolpyruvate + D-Erythrose 4-phosphate + H2O <=> 2-Dehydro-3-deoxy-D-arabino-heptonate 7-phosphate + Orthophosphate (R01826, EC 2.5.1.54). Catalysed by 3-deoxy-7-phosphoheptulonate synthase: aroF (GY169_05645), aroH (GY169_10795), aroG (GY169_16610).
Step 2: 2-Dehydro-3-deoxy-D-arabino-heptonate 7-phosphate => 3-Dehydroquinate. 2-Dehydro-3-deoxy-D-arabino-heptonate 7-phosphate <=> 3-Dehydroquinate + Orthophosphate (R03083, EC 4.2.3.4). Catalysed by 3-dehydroquinate synthase: aroB (GY169_02195).
Step 3: 3-Dehydroquinate <=> 3-Dehydroshikimate. 3-Dehydroquinate <=> 3-Dehydroshikimate + H2O (R03084, EC 4.2.1.10). Catalysed by 3-dehydroquinate dehydratase II: aroQ (GY169_02740).
Step 4: 3-Dehydroshikimate <=> Shikimate. Shikimate + NADP+ <=> 3-Dehydroshikimate + NADPH + H+ (R02413, EC 1.1.1.25). Catalysed by shikimate dehydrogenase: aroE (GY169_02640).
Step 5: Shikimate => Shikimate 3-phosphate. ATP + Shikimate <=> ADP + Shikimate 3-phosphate (R02412, EC 2.7.1.71). Catalysed by shikimate kinase: aroK (GY169_02190), GY169_11845, aroL (GY169_18265).
Step 6: Shikimate 3-phosphate <=> 5-O-(1-Carboxyvinyl)-3-phosphoshikimate. Phosphoenolpyruvate + Shikimate 3-phosphate <=> Orthophosphate + 5-O-(1-Carboxyvinyl)-3-phosphoshikimate (R03460, EC 2.5.1.19). Catalysed by 3-phosphoshikimate 1-carboxyvinyltransferase: aroA (GY169_15705).
Step 7: 5-O-(1-Carboxyvinyl)-3-phosphoshikimate => Chorismate. 5-O-(1-Carboxyvinyl)-3-phosphoshikimate <=> Chorismate + Orthophosphate (R01714, EC 4.2.3.5). Catalysed by chorismate synthase: aroC (GY169_06930).

## Reaction sequence 2
Step 1: Chorismate => Anthranilate. Chorismate + Ammonia <=> Anthranilate + Pyruvate + H2O (R00985, EC 4.1.3.27). Catalysed by anthranilate synthase component I: GY169_13550; anthranilate synthase/phosphoribosyltransferase: trpD (GY169_13555). Alternatively: Chorismate + L-Glutamine <=> Anthranilate + Pyruvate + L-Glutamate (R00986, EC 4.1.3.27). Catalysed by anthranilate synthase component I: GY169_13550; anthranilate synthase/phosphoribosyltransferase: trpD.
Step 2: Anthranilate <=> N-(5-Phospho-D-ribosyl)anthranilate. N-(5-Phospho-D-ribosyl)anthranilate + Diphosphate <=> Anthranilate + 5-Phospho-alpha-D-ribose 1-diphosphate (R01073, EC 2.4.2.18). Catalysed by anthranilate synthase/phosphoribosyltransferase: trpD.
Step 3: N-(5-Phospho-D-ribosyl)anthranilate <=> 1-(2-Carboxyphenylamino)-1-deoxy-D-ribulose 5-phosphate (R03509, EC 5.3.1.24). Catalysed by indole-3-glycerol phosphate synthase / phosphoribosylanthranilate isomerase: trpCF (GY169_13560).
Step 4: 1-(2-Carboxyphenylamino)-1-deoxy-D-ribulose 5-phosphate <=> Indoleglycerol phosphate. 1-(2-Carboxyphenylamino)-1-deoxy-D-ribulose 5-phosphate <=> Indoleglycerol phosphate + CO2 + H2O (R03508, EC 4.1.1.48). Catalysed by indole-3-glycerol phosphate synthase / phosphoribosylanthranilate isomerase: trpCF.
Step 5: Indoleglycerol phosphate <=> L-Tryptophan. L-Serine + Indoleglycerol phosphate <=> L-Tryptophan + D-Glyceraldehyde 3-phosphate + H2O (R02722, EC 4.2.1.20). Catalysed by tryptophan synthase alpha chain: trpA (GY169_13570); tryptophan synthase beta chain: trpB (GY169_13565).

## Reaction sequence 3
Step 1: Chorismate <=> Prephenate (R01715, EC 5.4.99.5). Catalysed by chorismate mutase / prephenate dehydratase: pheA (GY169_05660); chorismate mutase / prephenate dehydrogenase: tyrA (GY169_05650).
Step 2: Prephenate => Phenylpyruvate. Prephenate <=> Phenylpyruvate + H2O + CO2 (R01373, EC 4.2.1.51). Catalysed by chorismate mutase / prephenate dehydratase: pheA.
Step 3: Phenylpyruvate <=> L-Phenylalanine. L-Phenylalanine + 2-Oxoglutarate <=> Phenylpyruvate + L-Glutamate (R00694, EC 2.6.1.1, 2.6.1.57, 2.6.1.9). Catalysed by aspartate aminotransferase: GY169_15605; histidinol-phosphate aminotransferase: hisC (GY169_08520); aromatic-amino-acid transaminase: tyrB (GY169_21895).

## Reaction sequence 4
Step 1: Chorismate <=> Prephenate. Reaction R01715 (pheA, tyrA), as in step 1 of reaction sequence 3.
Step 2: Prephenate <=> 3-(4-Hydroxyphenyl)pyruvate. Prephenate + NAD+ <=> 3-(4-Hydroxyphenyl)pyruvate + CO2 + NADH + H+ (R01728, EC 1.3.1.12). Catalysed by chorismate mutase / prephenate dehydrogenase: tyrA.
Step 3: 3-(4-Hydroxyphenyl)pyruvate <=> L-Tyrosine. L-Tyrosine + 2-Oxoglutarate <=> 3-(4-Hydroxyphenyl)pyruvate + L-Glutamate (R00734, EC 2.6.1.1, 2.6.1.57, 2.6.1.9). Catalysed by aspartate aminotransferase: GY169_15605; histidinol-phosphate aminotransferase: hisC; aromatic-amino-acid transaminase: tyrB.

## Further reactions
  Prephenate => L-Arogenate. Oxaloacetate + L-Arogenate <=> L-Aspartate + Prephenate (R01731, EC 2.6.1.57). Catalysed by aromatic-amino-acid transaminase: tyrB.
  L-Arogenate => L-Phenylalanine. L-Arogenate <=> L-Phenylalanine + H2O + CO2 (R00691, EC 4.2.1.51). Catalysed by chorismate mutase / prephenate dehydratase: pheA.
  3-Dehydroshikimate => 3,4-Dihydroxybenzoate. 3-Dehydroshikimate <=> 3,4-Dihydroxybenzoate + H2O (R01627, EC 4.2.1.118). Catalysed by 3-dehydroshikimate dehydratase: GY169_13005.
  Shikimate <=> 3-Dehydroshikimate. Shikimate + PQQ <=> 3-Dehydroshikimate + PQQH2 (R02415, EC 1.1.5.8). Catalysed by quinate dehydrogenase (quinone): GY169_11020.
  Indoleglycerol phosphate <=> Indole. Indoleglycerol phosphate <=> Indole + D-Glyceraldehyde 3-phosphate (R02340, EC 4.2.1.20). Catalysed by tryptophan synthase alpha chain: trpA; tryptophan synthase beta chain: trpB.
  Indole => L-Tryptophan. L-Serine + Indole <=> L-Tryptophan + H2O (R00674, EC 4.2.1.20). Catalysed by tryptophan synthase alpha chain: trpA; tryptophan synthase beta chain: trpB.
  Quinate <=> 3-Dehydroquinate. Quinate + PQQ <=> PQQH2 + 3-Dehydroquinate (R01873, EC 1.1.5.8). Catalysed by quinate dehydrogenase (quinone): GY169_11020.

Name of this pathway: Phenylalanine, tyrosine and tryptophan biosynthesis - Kluyvera genomosp. 3
KEGG pathway kgn00400
Class: Metabolism > Amino acid metabolism

## Modules complete in this genome
  Shikimate pathway, phosphoenolpyruvate + erythrose-4P => chorismate (M00022)
  Tryptophan biosynthesis, chorismate => tryptophan (M00023)
  Phenylalanine biosynthesis, chorismate => phenylpyruvate => phenylalanine (M00024)
  Tyrosine biosynthesis, chorismate => HPP => tyrosine (M00025)
